# Protein modification > phosphorylation > protein kinase (TLK)

Organism: Gossypium hirsutum
Source: MapMan bin assignment (PLAZA 5.0)

Genes assigned to this bin (4):
- Gohir.A07G114480
- Gohir.A13G221700
- Gohir.D13G225700
- Gohir.D07G118400

Identifier: 18.4.20
Parent bin: Protein modification > phosphorylation
